Pyridoxal phosphate biosynthesis in Silvimonas soli 17-6

Genome GCF_030035605.1 (Betaproteobacteria); 5 of 8 orthologous groups present.

- PdxB, 4-phosphoerythronate dehydrogenase (COG1052; EC 1.1.1.290): N7220_RS02230 (WP_283149848.1, 325 aa), N7220_RS07790 (WP_283150889.1, 333 aa), N7220_RS19250 (WP_283149151.1, 321 aa)
  4-phospho-D-erythronate + NAD(+) = (R)-3-hydroxy-2-oxo-4-phosphooxybutanoate + NADH + H(+)
- dxs, Deoxyxylulose-5-phosphate synthase (COG1154; EC 2.2.1.7): N7220_RS04625 (WP_283150293.1, 613 aa)
  D-glyceraldehyde 3-phosphate + pyruvate + H(+) = 1-deoxy-D-xylulose 5-phosphate + CO2
- pdxA, 4-hydroxy-L-threonine phosphate dehydrogenase PdxA (COG1995; EC 1.1.1.262): N7220_RS07420 (WP_283150822.1, 329 aa)
  4-(phosphooxy)-L-threonine + NAD(+) = 3-amino-2-oxopropyl phosphate + CO2 + NADH
- pdxJ, Pyridoxine 5'-phosphate synthase PdxJ (COG0854; EC 2.6.99.2): N7220_RS02785 (WP_283149958.1, 256 aa), N7220_RS08970 (WP_283151112.1, 246 aa)
  3-amino-2-oxopropyl phosphate + 1-deoxy-D-xylulose 5-phosphate = pyridoxine 5'-phosphate + phosphate + 2 H2O + H(+)
- pdxH, Pyridoxine/pyridoxamine 5'-phosphate oxidase (COG0259; EC 1.4.3.5): N7220_RS06385 (WP_283150625.1, 197 aa)
  (1) pyridoxamine 5'-phosphate + O2 + H2O = pyridoxal 5'-phosphate + H2O2 + NH4(+). (2) pyridoxine 5'-phosphate + O2 = pyridoxal 5'-phosphate + H2O2
Not found in this genome: pdxK (COG2240), SNZ1 (COG0214), SNZ2 (COG0311)
